A KEGG organism pathway
Organism: Mycolicibacterium monacense (Prokaryotes > Bacteria > Actinomycetota > Mycolicibacterium)
The steps and any description are KEGG's general ones. This genome's genes are matched to them by orthology.

Reactions:
  OPC8-CoA => trans-2-Enoyl-OPC8-CoA. OPC8-CoA + FAD <=> trans-2-Enoyl-OPC8-CoA + FADH2 (R07888, EC 1.3.3.6). Catalysed by acyl-CoA oxidase: EWR22_17770.
  3-Oxo-OPC8-CoA => OPC6-CoA. OPC6-CoA + Acetyl-CoA <=> CoA + 3-Oxo-OPC8-CoA (R07891, EC 2.3.1.16). Catalysed by acetyl-CoA acyltransferase: EWR22_11805, EWR22_19285, EWR22_22100, EWR22_22535, EWR22_25310, EWR22_25375.
  OPC6-CoA => trans-2-Enoyl-OPC6-CoA. OPC6-CoA + FAD <=> trans-2-Enoyl-OPC6-CoA + FADH2 (R07892, EC 1.3.3.6). Catalysed by acyl-CoA oxidase: EWR22_17770.
  3-Oxo-OPC6-CoA => OPC4-CoA. OPC4-CoA + Acetyl-CoA <=> CoA + 3-Oxo-OPC6-CoA (R07895, EC 2.3.1.16). Catalysed by acetyl-CoA acyltransferase: EWR22_11805, EWR22_19285, EWR22_22100, EWR22_22535, EWR22_25310, EWR22_25375.
  OPC4-CoA => trans-2-Enoyl-OPC4-CoA. OPC4-CoA + FAD <=> trans-2-Enoyl-OPC4-CoA + FADH2 (R07896, EC 1.3.3.6). Catalysed by acyl-CoA oxidase: EWR22_17770.
  3-Oxo-OPC4-CoA => (+)-7-Isojasmonic acid CoA. (+)-7-Isojasmonic acid CoA + Acetyl-CoA <=> CoA + 3-Oxo-OPC4-CoA (R07899, EC 2.3.1.16). Catalysed by acetyl-CoA acyltransferase: EWR22_11805, EWR22_19285, EWR22_22100, EWR22_22535, EWR22_25310, EWR22_25375.

Name of this pathway: alpha-Linolenic acid metabolism - Mycolicibacterium monacense
KEGG pathway mmon00592
Class: Metabolism > Lipid metabolism
